Organism: Lonicera japonica
Source: MapMan bin assignment (PLAZA 5.0)

Genes assigned to this bin (3):
- Lj1C1069G3
- Lj4A40T47
- Lj2C908G4

MapMan bin: Cell wall organisation > cutin and suberin > cuticular lipid formation > alkane-forming pathway > CER1-CER3 alkane-forming complex > electron supply module > NADH:cytochrome-b5 reductase (CBR)
Identifier: 21.9.1.7.1.3.1
Parent bin: Cell wall organisation > cutin and suberin > cuticular lipid formation > alkane-forming pathway > CER1-CER3 alkane-forming complex > electron supply module
